Organism: Candidatus Accumulibacter adjunctus. Proteins placed by automatic annotation (unreviewed entries).

Sub-pathway: 7,8-dihydrofolate from 2-amino-4-hydroxy-6-hydroxymethyl-7,8-dihydropteridine diphosphate and 4-aminobenzoate
Step 2 of 2: tetrahydrofolate synthase (EC 6.3.2.17); dihydrofolate synthase (EC 6.3.2.12). Genes: folC (AW08_01557, A0A011NTP6)
  (6S)-5,6,7,8-tetrahydrofolyl-(gamma-L-Glu)(n) + L-glutamate + ATP = (6S)-5,6,7,8-tetrahydrofolyl-(gamma-L-Glu)(n+1) + ADP + phosphate + H(+) [RHEA:10580]
  7,8-dihydropteroate + L-glutamate + ATP = 7,8-dihydrofolate + ADP + phosphate + H(+) [RHEA:23584]
  (6R)-5,10-methylenetetrahydrofolyl-(gamma-L-Glu)(n) + L-glutamate + ATP = (6R)-5,10-methylenetetrahydrofolyl-(gamma-L-Glu)(n+1) + ADP + phosphate + H(+) [RHEA:51912]
  10-formyltetrahydrofolyl-(gamma-L-Glu)(n) + L-glutamate + ATP = 10-formyltetrahydrofolyl-(gamma-L-Glu)(n+1) + ADP + phosphate + H(+) [RHEA:51904]

Sub-pathway: 5,6,7,8-tetrahydrofolate from 7,8-dihydrofolate
Step 1 of 1: dihydrofolate reductase (EC 1.5.1.3). Genes: dhfrIII (AW08_01688, A0A011NT32)
  (6S)-5,6,7,8-tetrahydrofolate + NADP(+) = 7,8-dihydrofolate + NADPH + H(+) [RHEA:15009]

Not placed at a step:
Other members. Genes: folK (AW08_02218, A0A011MX37)

Pathway: tetrahydrofolate biosynthesis (cofactor biosynthesis) in Candidatus Accumulibacter adjunctus.
